Pathway: Amino sugar and nucleotide sugar metabolism - Imperialibacter roseus
KEGG pathway iro00520
Organism: Imperialibacter roseus (Prokaryotes > Bacteria > Bacteroidota > Imperialibacter)
Derived from the reference map by orthology, which does not show that the pathway is active here.
Only part of this genome's gene assignments is listed here.
Class: Metabolism > Glycan biosynthesis and metabolism

## UDP-MurNAc biosynthesis, Fru-6P => UDP-MurNAc (module M00995, partly present)
(1) D-Fructose 6-phosphate => D-Glucosamine 6-phosphate. L-Glutamine + D-Fructose 6-phosphate <=> L-Glutamate + D-Glucosamine 6-phosphate (R00768, EC 2.6.1.16). Catalysed by glutamine---fructose-6-phosphate transaminase (isomerizing): glmS (RT717_27010).
(2) D-Glucosamine 6-phosphate <=> alpha-D-Glucosamine 1-phosphate. Reaction R02060.
(3) alpha-D-Glucosamine 1-phosphate => N-Acetyl-alpha-D-glucosamine 1-phosphate. Reaction R05332.
(4) N-Acetyl-alpha-D-glucosamine 1-phosphate => UDP-N-acetyl-alpha-D-glucosamine. Reaction R00416.
(5) UDP-N-acetyl-alpha-D-glucosamine => UDP-N-acetyl-3-(1-carboxyvinyl)-D-glucosamine. Phosphoenolpyruvate + UDP-N-acetyl-alpha-D-glucosamine <=> UDP-N-acetyl-3-(1-carboxyvinyl)-D-glucosamine + Orthophosphate (R00660, EC 2.5.1.7). Catalysed by UDP-N-acetylglucosamine 1-carboxyvinyltransferase: RT717_20050.
(6) UDP-N-acetyl-3-(1-carboxyvinyl)-D-glucosamine => UDP-N-acetylmuramate. UDP-N-acetylmuramate + NAD+ <=> UDP-N-acetyl-3-(1-carboxyvinyl)-D-glucosamine + NADH + H+ (R03191, EC 1.3.1.98). Catalysed by UDP-N-acetylmuramate dehydrogenase: murB (RT717_13535), murB (RT717_20030). Alternatively: UDP-N-acetylmuramate + NADP+ <=> UDP-N-acetyl-3-(1-carboxyvinyl)-D-glucosamine + NADPH + H+ (R03192, EC 1.3.1.98). Catalysed by UDP-N-acetylmuramate dehydrogenase: murB.

## Further reactions
N-Acetylmuramic acid alpha-1-phosphate => UDP-N-acetylmuramate. N-Acetylmuramic acid alpha-1-phosphate + UTP <=> UDP-N-acetylmuramate + Diphosphate (R11025, EC 2.7.7.99). Catalysed by N-acetyl-alpha-D-muramate 1-phosphate uridylyltransferase: RT717_21085.
alpha-D-Glucose 6-phosphate <=> D-Glucose 1-phosphate. D-Glucose 1-phosphate <=> alpha-D-Glucose 6-phosphate (R00959, EC 5.4.2.2). Catalysed by phosphoglucomutase: RT717_06440.
UDP-glucose => UDP-glucuronate. UDP-glucose + H2O + 2 NAD+ <=> UDP-glucuronate + 2 NADH + 2 H+ (R00286, EC 1.1.1.22). Catalysed by UDPglucose 6-dehydrogenase: RT717_26705.
D-Mannose 6-phosphate <=> D-Mannose 1-phosphate (R01818, EC 5.4.2.8). Catalysed by phosphomannomutase: glmM (RT717_23560).
alpha-D-Galactose => alpha-D-Galactose 1-phosphate. ATP + alpha-D-Galactose <=> ADP + alpha-D-Galactose 1-phosphate (R01092, EC 2.7.1.6). Catalysed by galactokinase: galK (RT717_17405).
UDP-glucose <=> UDP-alpha-D-galactose (R00291, EC 5.1.3.2). Catalysed by UDP-glucose 4-epimerase: RT717_24765.
UDP-N-acetyl-alpha-D-glucosamine <=> UDP-N-acetyl-D-galactosamine (R00418, EC 5.1.3.7). Catalysed by UDP-N-acetylglucosamine/UDP-N-acetyl-alpha-D-glucosaminouronate 4-epimerase: RT717_20075.
N-Acetyl-D-glucosamine 6-phosphate => D-Glucosamine 6-phosphate. N-Acetyl-D-glucosamine 6-phosphate + H2O <=> D-Glucosamine 6-phosphate + Acetate (R02059, EC 3.5.1.25). Catalysed by N-acetylglucosamine-6-phosphate deacetylase: RT717_27975.
Chitobiose => N-Acetyl-D-glucosamine. Chitobiose + H2O <=> 2 N-Acetyl-D-glucosamine (R00022, EC 3.2.1.52). Catalysed by hexosaminidase: RT717_06145.
N-Acetylmuramic acid 6-phosphate <=> N-Acetyl-D-glucosamine 6-phosphate. (R)-Lactate + N-Acetyl-D-glucosamine 6-phosphate <=> N-Acetylmuramic acid 6-phosphate + H2O (R08555, EC 4.2.1.126). Catalysed by N-acetylmuramic acid 6-phosphate etherase: murQ (RT717_26850).
alpha-D-Glucose 6-phosphate <=> beta-D-Fructose 6-phosphate (R02740, EC 5.3.1.9). Catalysed by glucose-6-phosphate isomerase: pgi (RT717_06365).
alpha-D-Glucose 6-phosphate <=> D-Fructose 6-phosphate (R13199, EC 5.3.1.9). Catalysed by glucose-6-phosphate isomerase: pgi.
D-Glucose 1-phosphate => dTDP-glucose. dTTP + D-Glucose 1-phosphate <=> Diphosphate + dTDP-glucose (R02328, EC 2.7.7.24). Catalysed by glucose-1-phosphate thymidylyltransferase: rfbA (RT717_25400).

## Modules complete in this genome
UDP-GlcA/GalA biosynthesis, UDP-Glc => UDP-GlcA => UDP-GalA (M00999)
GDP-Man biosynthesis, Fru-6P => GDP-Man (M01000)
